UDP-alpha-D-xylose biosynthesis in Flexivirga oryzae

Class: Nucleotide-sugar biosynthesis. Proteins placed by automatic annotation (unreviewed entries).

Other members. Genes: FHU39_002543 (A0A839N726)
